Nitrogen metabolism - Novosphingobium sp. PP1Y
KEGG pathway npp00910
Organism: Novosphingobium sp. PP1Y (Prokaryotes > Bacteria > Alphaproteobacteria > Novosphingobium)
The steps and any description are KEGG's general ones. This genome's genes are matched to them by orthology.
Class: Metabolism > Energy metabolism

[Assimilatory nitrate reduction, nitrate => ammonia (module M00531, complete in this genome)]
1. Nitrate <=> Nitrite. Nitrite + Acceptor + H2O <=> Nitrate + Reduced acceptor (R00798, EC 1.7.99.-). Catalysed by assimilatory nitrate reductase catalytic subunit: PP1Y_AT9994.
2. Nitrite => Ammonia. Ammonia + 3 NAD+ + 2 H2O <=> Nitrite + 3 NADH + 3 H+ (R00787, EC 1.7.1.4). Catalysed by nitrite reductase [NAD(P)H] small subunit: PP1Y_AT9988; nitrite reductase [NAD(P)H] large subunit: PP1Y_AT9967. Alternatively: Ammonia + 3 NADP+ + 2 H2O <=> Nitrite + 3 NADPH + 3 H+ (R00789, EC 1.7.1.4). Catalysed by nitrite reductase [NAD(P)H] small subunit: PP1Y_AT9988; nitrite reductase [NAD(P)H] large subunit: PP1Y_AT9967.

[Further reactions]
  Ammonia => L-Glutamine. ATP + L-Glutamate + Ammonia <=> ADP + Orthophosphate + L-Glutamine (R00253, EC 6.3.1.2). Catalysed by glutamine synthetase: PP1Y_AT5538.
  L-Glutamate <=> Ammonia. L-Glutamate + NAD+ + H2O <=> 2-Oxoglutarate + Ammonia + NADH + H+ (R00243, EC 1.4.1.2). Catalysed by glutamate dehydrogenase: PP1Y_AT6758.
  L-Glutamate <=> Ammonia. L-Glutamate + NADP+ + H2O <=> 2-Oxoglutarate + Ammonia + NADPH + H+ (R00248, EC 1.4.1.13, 1.4.1.4). Catalysed by glutamate dehydrogenase (NADP+): PP1Y_AT6111; glutamate synthase (NADPH) large chain: PP1Y_AT884; glutamate synthase (NADPH) small chain: PP1Y_AT877.
  L-Glutamine => L-Glutamate. 2 L-Glutamate + NADP+ <=> L-Glutamine + 2-Oxoglutarate + NADPH + H+ (R00114, EC 1.4.1.13). Catalysed by glutamate synthase (NADPH) large chain: PP1Y_AT884; glutamate synthase (NADPH) small chain: PP1Y_AT877.
  CO2 => HCO3-. HCO3- + H+ <=> CO2 + H2O (R10092, EC 4.2.1.1). Catalysed by carbonic anhydrase: PP1Y_AT17663, PP1Y_AT26172.
  HCO3- + Cyanate => Carbamate. Cyanate + H+ + HCO3- <=> CO2 + Carbamate (R03546, EC 4.2.1.104). Catalysed by cyanate lyase: PP1Y_AT9955.
  2-Nitropropane => Nitrite. Ethylnitronate + Oxygen + Reduced FMN <=> Acetaldehyde + Nitrite + FMN + H2O (R00025, EC 1.13.12.16). Catalysed by nitronate monooxygenase: PP1Y_AT18533, PP1Y_AT24623.
  Nitrile => Ammonia. Nitrile + 2 H2O <=> Carboxylate + Ammonia (R00540, EC 3.5.5.1). Catalysed by nitrilase: PP1Y_Mpl8238, PP1Y_Mpl8474.

[Other genes on the map]
  PP1Y_AT9887: histidine kinase [K15576]
  PP1Y_AT9898: sulfonate/nitrate/taurine transport system permease protein [K15577]
  PP1Y_AT9905: ATPase components of various ABC-type transport systems [K15578; EC 7.3.2.4]

[Modules complete in this genome]
  Assimilatory nitrate reduction, nitrate => ammonia (M00531)
